S-adenosyl-L-methionine biosynthesis in Monilinia fructicola

Class: Amino-acid biosynthesis. Proteins placed by automatic annotation (unreviewed entries).

Sub-pathway: S-adenosyl-L-methionine from L-methionine
Step 1 of 1: methionine adenosyltransferase (EC 2.5.1.6). Genes: EYC84_010016 (A0A5M9JG34)
  L-methionine + ATP + H2O = S-adenosyl-L-methionine + phosphate + diphosphate [RHEA:21080]

Not placed at a step:
Other members. Genes: EYC84_011353 (A0A5M9JAS6)
